Organism: Spiribacter salilacus. Proteins placed by automatic annotation (unreviewed entries).

Sub-pathway: ppGpp from GDP
Step 1 of 1: guanosine-3',5'-bis(diphosphate) 3'-diphosphatase (EC 3.1.7.2). Genes: spoT (GH984_04990, A0A6N7QNQ2)
  guanosine 3',5'-bis(diphosphate) + H2O = GDP + diphosphate + H(+) [RHEA:14253]

Pathway: ppGpp biosynthesis (purine metabolism) in Spiribacter salilacus.
